MapMan bin: RNA biosynthesis > RNA polymerase III-dependent transcription > TFIIIc transcription factor complex > TFC1/Tau95 component
Species: Arabidopsis thaliana
Database: MapMan bin assignment (Mercator4 X4, Ensembl Plants 39)
Identifier: 15.4.4.1
Parent bin: RNA biosynthesis > RNA polymerase III-dependent transcription > TFIIIc transcription factor complex

Genes assigned to this bin (2):
- AT5G24450 (Transcription factor IIIC, subunit 5)
- AT3G49410 (Transcription factor IIIC, subunit 5)
